One subsystem of Alloclostridium_intestinigallinarum_corn_gapFilled_adapted (ParkinsonLab/Chicken_microbiome), a genome-scale metabolic model of Candidatus Alloclostridium intestinigallinarum: 3 reactions and 1 gene.

reaction | equation | compartment | EC | gene rule | PMID
L-serine ammonia-lyase | L-Serine → Pyruvate + NH3 | cytosol | 4.3.1.17, 4.2.1.13 | k141_756_2479_1547 | -
L-Serine hydro-lyase (deaminating) | L-Serine ⇌ H2O + Dehydroalanine | cytosol | 4.3.1.17, 4.2.1.13 | k141_756_2479_1547 | -
2-Aminoacrylate aminohydrolase | H2O + Dehydroalanine → Pyruvate + NH3 | cytosol | 4.3.1.17, 4.2.1.13 | k141_756_2479_1547 | -

Subsystem: L-serine degradation